Organism: Corynebacterium efficiens YS-314. Proteins placed by automatic annotation (unreviewed entries).

Other members. Genes: Q8FU59

Pathway: cell wall polysaccharide biosynthesis (cell wall biogenesis) in Corynebacterium efficiens YS-314.
